Pathway: Autophagy - animal - Balearica regulorum gibbericeps (East African grey crowned-crane)
KEGG pathway breg04140
Organism: Balearica regulorum gibbericeps (East African grey crowned-crane) (Eukaryotes > Animals > Birds > other Neoaves)
Genes are placed on KEGG's reference pathway by orthology. The organism may not use every step.
Class: Cellular Processes > Transport and catabolism

Autophagy (or macroautophagy) is a cellular catabolic pathway involving in protein degradation, organelle turnover, and non-selective breakdown of cytoplasmic components, which is evolutionarily conserved among eukaryotes and exquisitely regulated. This progress initiates with production of the autophagosome, a double-membrane intracellular structure of reticular origin that engulfs cytoplasmic contents and ultimately fuses with lysosomes for cargo degradation. Autophagy is regulated in response to extra- or intracellular stress and signals such as starvation, growth factor deprivation and ER stress. Constitutive level of autophagy plays an important role in cellular homeostasis and maintains quality control of essential cellular components.

[Interactions and regulation (reference wiring, genes placed by orthology)]
  The complex of IGF1R + INS activates IRS1/IRS4.
  The complex of IGF1R + INS indirectly activates HRAS group (HRAS, KRAS, NRAS, MRAS, RRAS2).
  IRS1/IRS4 activates PIK3CD group (PIK3CD, PIK3CA, PIK3CB, PIK3R2, PIK3R1, PIK3R3, 104643797 [PIK3R1_2_3]).
  PIK3CD group activates Phosphatidylinositol-3,4,5-trisphosphate by phosphorylation.
  Phosphatidylinositol-3,4,5-trisphosphate activates PDPK1.
  PDPK1 activates AKT2/AKT3/AKT1 by phosphorylation.
  AKT2/AKT3/AKT1 inhibits the complex of TSC2 + TSC1 by phosphorylation.
  The complex of TSC2 + TSC1 inhibits RHEB.
  RHEB activates the complex of RPTOR + DEPTOR/104642267 [DEPTOR] + MTOR + MLST8.
  The complex of RPTOR + DEPTOR/104642267 [DEPTOR] + MTOR + MLST8 activates IGBP1 and RPS6KB1.
  The complex of RPTOR + DEPTOR/104642267 [DEPTOR] + MTOR + MLST8 inhibits ULK1/ULK2 and ATG13 by phosphorylation.
  RPS6KB1 indirectly inhibits IRS1/IRS4.
  IGBP1 activates PPP2CB/PPP2CA.
  PPP2CB/PPP2CA inhibits ULK1/ULK2 by dephosphorylation.
  ULK1/ULK2 activates ATG2B, RB1CC1, ATG13, BECN1, AMBRA1 and SMCR8 by phosphorylation.
  ULK1/ULK2 activates ATG14.
  ULK1/ULK2 binds ATG101.
  ATG13 activates ATG9A and ATG14.
  ATG13 binds RB1CC1 and ATG101.
  RB1CC1 activates ATG16L1.
  ATG14 activates NRBF2.
  ATG14 binds BECN1.
  BECN1 activates NRBF2 and PIK3C3.
  NRBF2 activates PIK3C3.
  PIK3C3 activates 1-Phosphatidyl-D-myo-inositol by phosphorylation.
  ATG2B binds WIPI2/WIPI1/WDR45B.
  WIPI2/WIPI1/WDR45B activates ATG16L1.
  AMBRA1 activates BECN1 by phosphorylation.
  AMBRA1 activates TRAF6.
  TRAF6 activates ULK1/ULK2 by ubiquitination.
  HRAS group indirectly activates PDPK1.
  HRAS group activates RAF1.
  RAF1 activates MAP2K1/MAP2K2 by phosphorylation.
  MAP2K1/MAP2K2 activates MAPK1 by phosphorylation.
  MAPK1 activates the complex of TSC2 + TSC1 by phosphorylation.
  PTEN inhibits Phosphatidylinositol-3,4,5-trisphosphate by dephosphorylation.
  DEPTOR/104642267 [DEPTOR] inhibits MTOR.
  The complex of TBK1 + TANK activates SMCR8 by phosphorylation.
  The complex of C9orf72 + WDR41 + SMCR8 activates RAB8A/RAB39B.
  RAB8A/RAB39B binds GDP.
  RAB8A/RAB39B binds GTP.
  RAB8A/RAB39B activates SQSTM1.
  RAB1A activates C9orf72.
  C9orf72 binds ULK1/ULK2, ATG13 and RB1CC1.
  HIF1A indirectly activates BNIP3.
  BNIP3 inhibits RHEB and the complex of BCL2 + BCL2L1.
  The complex of BCL2 + BCL2L1 inhibits BECN1.
  PRKCD activates MAPK10/MAPK8/MAPK9.
  MAPK10/MAPK8/MAPK9 inhibits the complex of BCL2 + BCL2L1 by phosphorylation.
  The complex of 104630758 [RRAGA_B] + RRAGC/RRAGD activates the complex of RPTOR + DEPTOR/104642267 [DEPTOR] + MTOR + MLST8.
  MLST8 binds MTOR.
  STK11 activates PRKAA2/PRKAA1 by phosphorylation.
  PRKAA2/PRKAA1 activates the complex of TSC2 + TSC1 by phosphorylation.
  PRKAA2/PRKAA1 inhibits RPTOR by phosphorylation.
  RPTOR binds MTOR.
  CAMKK2 activates PRKAA2/PRKAA1 by phosphorylation.
  MAP3K7 activates PRKAA2/PRKAA1 by phosphorylation.
  PRKACB inhibits PRKAA2/PRKAA1, ULK1/ULK2, ATG13 and GABARAPL1 group (GABARAPL1, GABARAPL2, MAP1LC3C, MAP1LC3B, 104638792 [MAP1LC], 104642569 [MAP1LC]) by phosphorylation.
  ITPR1 inhibits BECN1.
  STX17 activates ATG14.
  SUPT20H activates ATG9A.
  SH3GLB1 activates 104636349 [UVRAG] and ATG9A.
  104636349 [UVRAG] indirectly inhibits ATG14.
  104636349 [UVRAG] activates RUBCN and BECN1.
  RUBCN indirectly inhibits PIK3C3.
  ERN2/ERN1 indirectly activates MAPK10/MAPK8/MAPK9.
  EIF2AK3 phosphorylates EIF2S1.
  EIF2AK4 phosphorylates EIF2S1.
  DAPK1/DAPK3/DAPK2 activates BECN1 by phosphorylation.
  HMGB1 activates BECN1.
  PIK3R4 activates PIK3C3.
  MTMR3/MTMR4 inhibits 1-Phosphatidyl-1D-myo-inositol 3-phosphate by dephosphorylation.
  1-Phosphatidyl-1D-myo-inositol 3-phosphate activates WIPI2/WIPI1/WDR45B and ZFYVE1.
  MTMR14 inhibits 1-Phosphatidyl-1D-myo-inositol 3-phosphate by dephosphorylation.
  ATG7 activates ATG12 and GABARAPL1 group.
  ATG12 binds ATG5.
  ATG16L1 binds the complex of ATG5 + ATG12.
  RAB33B activates ATG16L1.
  The complex of ATG12 + ATG5 + ATG16L1 activates ATG3.
  The complex of ATG12 + ATG5 + ATG16L1 indirectly activates GABARAPL1 group.
  ATG3 activates GABARAPL1 group.
  PRKCQ indirectly activates GABARAPL1 group.
  ATG4C/ATG4A/ATG4B activates GABARAPL1 group.
  CFLAR inhibits ATG3.
  Phosphatidylethanolamine binds GABARAPL1 group.
  GABARAPL1 group binds SQSTM1 group (SQSTM1, NBR1, OPTN, CALCOCO2, TAX1BP1, WDFY3).
  SQSTM1 group binds RPS27A/UBB.
  STX17 binds SNAP29.
  YKT6 binds SNAP29.
  SNAP29 binds STX7.
  GABARAPL1 group binds EPG5, PLEKHM1, VPS11 group (VPS11, VPS18, VPS33A, VPS39), BIRC6 and GORASP1/GORASP2.
  EPG5 binds RAB7A/RAB7B.
  GORASP1/GORASP2 binds LAMP2/LAMP1.
  VPS11 group binds RAB7A/RAB7B.
  PLEKHM1 binds RAB7A/RAB7B.

[Genes]
  EIF2AK3 (104629086): eukaryotic translation initiation factor 2-alpha kinase 3 [K08860; EC 2.7.11.1]
  TSC2 (104629116): LOW QUALITY PROTEIN: tuberin [K07207]
  SNAP29 (104629117): synaptosomal-associated protein 29 [K08509]
  C9orf72 (104629235): protein C9orf72 homolog [K23609]
  MAP2K2 (104629471): dual specificity mitogen-activated protein kinase kinase 2 [K04369; EC 2.7.12.2]
  ATG101 (104629532): autophagy-related protein 101 [K19730]
  TBK1 (104629536): serine/threonine-protein kinase TBK1 [K05410; EC 2.7.11.10]
  ULK2 (104629538): serine/threonine-protein kinase ULK2 [K08269; EC 2.7.11.1]
  CAMKK2 (104629561): calcium/calmodulin-dependent protein kinase kinase 2 [K07359; EC 2.7.11.17]
  RPS27A (104629775): ubiquitin-40S ribosomal protein S27a [K02977]
  RPS6KB1 (104629851): ribosomal protein S6 kinase beta-1 [K04688; EC 2.7.11.1]
  ATG4C (104630008): cysteine protease ATG4C [K08342; EC 3.4.22.-]
  PDPK1 (104630150): 3-phosphoinositide-dependent protein kinase 1 [K06276; EC 2.7.11.1]
  LAMP2 (104630158): lysosome-associated membrane glycoprotein 2 [K06528]
  SH3GLB1 (104630204): endophilin-B1 [K11248]
  WDR45B (104630247): WD repeat domain phosphoinositide-interacting protein 3 [K22991]
  SQSTM1 (104630258): sequestosome-1 isoform X1 [K14381]
  PRKAA2 (104630334): 5'-AMP-activated protein kinase catalytic subunit alpha-2 [K07198; EC 2.7.11.31]
  PPP2CB (104630593): serine/threonine-protein phosphatase 2A catalytic subunit beta isoform [K04382; EC 3.1.3.16]
  STX7 (104630599): syntaxin-7 [K08488]
  PRKAA1 (104630680): 5'-AMP-activated protein kinase catalytic subunit alpha-1 [K07198; EC 2.7.11.31]
  104630758: Ras-related GTP-binding protein A/B [K16185]
  HRAS (104631064): GTPase HRas [K02833]
  HIF1A (104631553): LOW QUALITY PROTEIN: hypoxia-inducible factor 1-alpha [K08268]
  UBB (104631636): polyubiquitin-B isoform X1 [K08770]
  NRBF2 (104631779): nuclear receptor-binding factor 2 [K21246]
  ATG4A (104632089): cysteine protease ATG4A [K08342; EC 3.4.22.-]
  VPS39 (104632100): vam6/Vps39-like protein [K20183]
  WDFY3 (104632206): LOW QUALITY PROTEIN: WD repeat and FYVE domain-containing protein 3 [K22262]
  ATG5 (104632419): autophagy protein 5 [K08339]
  AKT2 (104632555): RAC-beta serine/threonine-protein kinase [K04456; EC 2.7.11.1]
  RAF1 (104632729): RAF proto-oncogene serine/threonine-protein kinase-like [K04366; EC 2.7.11.1]
  NBR1 (104632814): next to BRCA1 gene 1 protein [K17987]
  WDR41 (104632826): WD repeat-containing protein 41 [K23610]
  DAPK1 (104632879): death-associated protein kinase 1 [K08803; EC 2.7.11.1]
  DAPK3 (104632951): death-associated protein kinase 3 [K08803; EC 2.7.11.1]
  EPG5 (104633132): ectopic P granules protein 5 homolog [K23883]
  PRKACB (104633230): cAMP-dependent protein kinase catalytic subunit beta isoform X1 [K04345; EC 2.7.11.11]
  IGBP1 (104633273): LOW QUALITY PROTEIN: immunoglobulin-binding protein 1 [K17606]
  EIF2AK4 (104633519): eukaryotic translation initiation factor 2-alpha kinase 4 [K16196; EC 2.7.11.1]
  TAX1BP1 (104633635): tax1-binding protein 1 [K21347]
  ATG4B (104633701): cysteine protease ATG4B [K08342; EC 3.4.22.-]
  MAPK10 (104633724): mitogen-activated protein kinase 10 [K04440; EC 2.7.11.24]
  ZFYVE1 (104633854): zinc finger FYVE domain-containing protein 1 isoform X1 [K17603]
  PTEN (104633922): phosphatidylinositol 3,4,5-trisphosphate 3-phosphatase and dual-specificity protein phosphatase PTEN [K01110; EC 3.1.3.16, 3.1.3.48, 3.1.3.67]
  VPS11 (104633934): vacuolar protein sorting-associated protein 11 homolog [K20179]
  CALCOCO2 (104633974): calcium-binding and coiled-coil domain-containing protein 2 [K21348]
  CFLAR (104634077): CASP8 and FADD-like apoptosis regulator isoform X1 [K04724]
  BCL2 (104634110): apoptosis regulator Bcl-2 [K02161]
  KRAS (104634279): GTPase KRas isoform X1 [K07827]
  ATG9A (104634295): LOW QUALITY PROTEIN: autophagy-related protein 9A-like [K17907]
  RAB1A (104634315): ras-related protein Rab-1A isoform X1 [K07874]
  PIK3R2 (104634362): LOW QUALITY PROTEIN: phosphatidylinositol 3-kinase regulatory subunit beta-like [K02649]
  PIK3R1 (104634486): phosphatidylinositol 3-kinase regulatory subunit alpha isoform X1 [K02649]
  ATG12 (104634575): ubiquitin-like protein ATG12 [K08336]
  WIPI2 (104634696): WD repeat domain phosphoinositide-interacting protein 2 [K17908]
  RB1CC1 (104634776): RB1-inducible coiled-coil protein 1 [K17589]
  NRAS (104635027): GTPase NRas [K07828]
  GORASP1 (104635085): Golgi reassembly-stacking protein 1 [K26797]
  RHEB (104635108): GTP-binding protein Rheb [K07208]
  DAPK2 (104635271): death-associated protein kinase 2 [K08803; EC 2.7.11.1]
  AKT3 (104635541): RAC-gamma serine/threonine-protein kinase [K04456; EC 2.7.11.1]
  IRS4 (104635578): insulin receptor substrate 2 [K07187]
  TANK (104635615): TRAF family member-associated NF-kappa-B activator isoform X1 [K12650]
  GORASP2 (104635939): Golgi reassembly-stacking protein 2 [K26797]
  LAMP1 (104636024): lysosome-associated membrane glycoprotein 1 [K06528]
  PIK3CD (104636125): LOW QUALITY PROTEIN: phosphatidylinositol 4,5-bisphosphate 3-kinase catalytic subunit delta isoform [K00922; EC 2.7.1.153]
  104636349: UV radiation resistance-associated gene protein-like [K21249]
  ATG16L1 (104636512): autophagy-related protein 16-1 isoform X1 [K17890]
  IGF1R (104636598): insulin-like growth factor 1 receptor [K05087; EC 2.7.10.1]
  PIK3CA (104636734): LOW QUALITY PROTEIN: phosphatidylinositol 4,5-bisphosphate 3-kinase catalytic subunit alpha isoform [K00922; EC 2.7.1.153]
  BECN1 (104636785): beclin-1 [K08334]
  MTMR3 (104636802): myotubularin-related protein 3 [K18082; EC 3.1.3.48, 3.1.3.64, 3.1.3.95]
  MTOR (104637165): serine/threonine-protein kinase mTOR [K07203; EC 2.7.11.1]
  PIK3CB (104637393): phosphatidylinositol 4,5-bisphosphate 3-kinase catalytic subunit beta isoform [K00922; EC 2.7.1.153]
  PRKCD (104637745): protein kinase C delta type isoform X1 [K06068; EC 2.7.11.13]
  ATG2B (104637780): autophagy-related protein 2 homolog B [K17906]
  PRKCQ (104637849): protein kinase C theta type [K18052; EC 2.7.11.13]
  WIPI1 (104637901): WD repeat domain phosphoinositide-interacting protein 1 [K17908]
  PIK3C3 (104637959): phosphatidylinositol 3-kinase catalytic subunit type 3 [K00914; EC 2.7.1.137]
  MAP1LC3C (104638472): microtubule-associated proteins 1A/1B light chain 3C [K10435]
  RAB7A (104638669): ras-related protein Rab-7a isoform X1 [K07897; EC 3.6.5.2]
  RPTOR (104638702): regulatory-associated protein of mTOR [K07204]
  ERN2 (104638708): LOW QUALITY PROTEIN: serine/threonine-protein kinase/endoribonuclease IRE1-like [K08852; EC 2.7.11.1, 3.1.26.-]
  EIF2S1 (104638777): eukaryotic translation initiation factor 2 subunit 1 [K03237]
  104638792: LOW QUALITY PROTEIN: microtubule-associated proteins 1A/1B light chain 3A-like [K10435]
  ATG13 (104638799): autophagy-related protein 13 isoform X1 [K08331]
  CTSB (104638925): cathepsin B [K01363; EC 3.4.22.1]
  BCL2L1 (104638972): bcl-2-like protein 1 isoform X1 [K04570]
  HMGB1 (104639068): high mobility group protein B1 [K10802]
  PLEKHM1 (104639099): LOW QUALITY PROTEIN: pleckstrin homology domain-containing family M member 1 [K23282]
  ATG3 (104639280): ubiquitin-like-conjugating enzyme ATG3 [K08343]
  RRAGC (104639360): ras-related GTP-binding protein C [K16186]
  INS (104639471): insulin [K04526]
  RAB7B (104639484): ras-related protein Rab-7b [K07898]
  OPTN (104639523): optineurin [K19946]
  AMBRA1 (104639568): LOW QUALITY PROTEIN: activating molecule in BECN1-regulated autophagy protein 1-like [K17985]
  PPP2CA (104639658): serine/threonine-protein phosphatase 2A catalytic subunit alpha isoform-like [K04382; EC 3.1.3.16]
  IRS1 (104639857): insulin receptor substrate 1 [K16172]
  MAP2K1 (104639949): dual specificity mitogen-activated protein kinase kinase 1 [K04368; EC 2.7.12.2]
  PIK3R4 (104640008): LOW QUALITY PROTEIN: phosphoinositide 3-kinase regulatory subunit 4 [K08333; EC 2.7.11.1]
  RUBCN (104640105): run domain Beclin-1 interacting and cysteine-rich containing protein [K19330]
  AKT1 (104640250): RAC-alpha serine/threonine-protein kinase [K04456; EC 2.7.11.1]
  ULK1 (104640452): LOW QUALITY PROTEIN: serine/threonine-protein kinase ULK1 [K21357; EC 2.7.11.1]
  RAB39B (104640494): LOW QUALITY PROTEIN: ras-related protein Rab-39B-like [K07925]
  CTSD (104640534): cathepsin D [K01379; EC 3.4.23.5]
  ITPR1 (104640667): inositol 1,4,5-trisphosphate receptor type 1 [K04958]
  GABARAPL1 (104640890): gamma-aminobutyric acid receptor-associated protein-like 1 [K08341]
  VPS18 (104640948): vacuolar protein sorting-associated protein 18 homolog [K20181]
  PIK3R3 (104641031): phosphatidylinositol 3-kinase regulatory subunit gamma [K02649]
  TRAF6 (104641124): TNF receptor-associated factor 6 [K03175; EC 2.3.2.27]
  VPS33A (104641160): vacuolar protein sorting-associated protein 33A [K20182]
  SMCR8 (104641210): LOW QUALITY PROTEIN: smith-Magenis syndrome chromosomal region candidate gene 8 protein [K23611]
  RAB33B (104641237): ras-related protein Rab-33B [K07920]
  MAPK1 (104641266): LOW QUALITY PROTEIN: mitogen-activated protein kinase 1-like [K04371; EC 2.7.11.24]
  ATG7 (104641370): ubiquitin-like modifier-activating enzyme ATG7 [K08337]
  RRAGD (104641477): ras-related GTP-binding protein D [K16186]
  STK11 (104641582): serine/threonine-protein kinase STK11 [K07298; EC 2.7.11.1]
  MAPK8 (104641693): mitogen-activated protein kinase 8 isoform X1 [K04440; EC 2.7.11.24]
  RRAS2 (104641797): ras-related protein R-Ras2 [K07830]
  ERN1 (104641810): LOW QUALITY PROTEIN: serine/threonine-protein kinase/endoribonuclease IRE1-like [K08852; EC 2.7.11.1, 3.1.26.-]
  ATG14 (104642100): beclin 1-associated autophagy-related key regulator [K17889]
  MAP3K7 (104642124): mitogen-activated protein kinase kinase kinase 7 isoform X1 [K04427; EC 2.7.11.25]
  104642267: DEP domain-containing mTOR-interacting protein-like [K20402]
  STX17 (104642369): syntaxin-17 [K08491]
  104642569: microtubule-associated proteins 1A/1B light chain 3C-like [K10435]
  BIRC6 (104642604): baculoviral IAP repeat-containing protein 6 [K10586; EC 2.3.2.23]
  MTMR4 (104642645): LOW QUALITY PROTEIN: myotubularin-related protein 4-like [K18082; EC 3.1.3.48, 3.1.3.64, 3.1.3.95]
  BNIP3 (104642660): BCL2/adenovirus E1B 19 kDa protein-interacting protein 3 [K15464]
  CTSL (104642690): cathepsin L1 [K01365; EC 3.4.22.15]
  TBK1 (104642808): serine/threonine-protein kinase TBK1-like [K05410; EC 2.7.11.10]
  RAB8A (104642819): ras-related protein Rab-8A isoform X1 [K07901]
  TSC1 (104642858): hamartin isoform X1 [K07206]
  GABARAPL2 (104643066): gamma-aminobutyric acid receptor-associated protein-like 2 [K08341]
  YKT6 (104643279): synaptobrevin homolog YKT6 [K08516]
  MTMR14 (104643286): myotubularin-related protein 14 [K18086; EC 3.1.3.64, 3.1.3.95]
  MRAS (104643636): ras-related protein M-Ras [K07831]
  MAP1LC3B (104643693): microtubule-associated proteins 1A/1B light chain 3B [K10435]
  MAPK9 (104643707): mitogen-activated protein kinase 9 isoform X1 [K04440; EC 2.7.11.24]
  104643797: phosphatidylinositol 3-kinase regulatory subunit alpha-like [K02649]
  MLST8 (104643920): target of rapamycin complex subunit LST8 [K08266]
  DEPTOR (104644045): DEP domain-containing mTOR-interacting protein [K20402]
  SUPT20H (104644053): transcription factor SPT20 homolog isoform X1 [K21245]

[Compounds on the reference map, across all species]
GDP; GTP; Phosphatidylethanolamine; 1-Phosphatidyl-D-myo-inositol; 1-Phosphatidyl-1D-myo-inositol 3-phosphate; Phosphatidylinositol-3,4,5-trisphosphate

[Related pathways]
  MAPK signaling pathway; Protein processing in endoplasmic reticulum; Lysosome; mTOR signaling pathway; Insulin signaling pathway
